7,8-dihydroneopterin triphosphate biosynthesis in Novosphingobium lindaniclasticum LE124

Class: Cofactor biosynthesis. Proteins placed by automatic annotation (unreviewed entries).

Sub-pathway: 7,8-dihydroneopterin triphosphate from GTP
Step 1 of 1: GTP cyclohydrolase I (EC 3.5.4.16). Genes: folE (L284_23325, T0IC38)
  GTP + H2O = 7,8-dihydroneopterin 3'-triphosphate + formate + H(+) [RHEA:17473]
